L-cysteine biosynthesis in Dietzia timorensis

Class: Amino-acid biosynthesis. Proteins placed by automatic annotation (unreviewed entries).

Sub-pathway: L-cysteine from L-serine
Step 1 of 2: serine O-acetyltransferase (EC 2.3.1.30). Genes: BJL86_3142 (A0A173LQL7)
  L-serine + acetyl-CoA = O-acetyl-L-serine + CoA [RHEA:24560]
